DNA replication in Niveispirillum cyanobacteriorum

Class: Genetic information processing. Proteins placed by automatic annotation (unreviewed entries).

Member: ribonucleoside-diphosphate reductase (EC 1.17.4.1). Genes: C0V82_06510 (A0A2K9NA10), C0V82_07680 (A0A2K9NAJ7)
  a 2'-deoxyribonucleoside 5'-diphosphate + [thioredoxin]-disulfide + H2O = a ribonucleoside 5'-diphosphate + [thioredoxin]-dithiol [RHEA:23252]
